Galactose metabolism in Capillibacterium thermochitinicola

Class: Carbohydrate metabolism. Proteins placed by automatic annotation (unreviewed entries).

Member: galactokinase (EC 2.7.1.6). Genes: galK (G5B42_08285, A0A8J6I3F5)
  alpha-D-galactose + ATP = alpha-D-galactose 1-phosphate + ADP + H(+) [RHEA:13553]
Member: UDP-glucose--hexose-1-phosphate uridylyltransferase (EC 2.7.7.12). Genes: galT (G5B42_08280, A0A8J6HSU3)
  alpha-D-galactose 1-phosphate + UDP-alpha-D-glucose = alpha-D-glucose 1-phosphate + UDP-alpha-D-galactose [RHEA:13989]
Member: UDP-glucose 4-epimerase (EC 5.1.3.2). Genes: galE (G5B42_08290, A0A8J6I212)
  UDP-alpha-D-glucose = UDP-alpha-D-galactose [RHEA:22168]
